Lipoic acid metabolism - Haemophilus aegyptius
KEGG pathway haeg00785
Organism: Haemophilus aegyptius (Prokaryotes > Bacteria > other Gammaproteobacteria > Haemophilus)
Genes are placed on KEGG's reference pathway by orthology. The organism may not use every step.
Class: Metabolism > Metabolism of cofactors and vitamins

Pyruvate oxidation, pyruvate => acetyl-CoA (module M00307, complete in this genome)
1) Pyruvate + Thiamin diphosphate => 2-(alpha-Hydroxyethyl)thiamine diphosphate. Pyruvate + Thiamin diphosphate <=> 2-(alpha-Hydroxyethyl)thiamine diphosphate + CO2 (R00014, EC 1.2.4.1). Catalysed by pyruvate dehydrogenase E1 component: aceE (NCTC8502_01803).
2) 2-(alpha-Hydroxyethyl)thiamine diphosphate + Enzyme N6-(lipoyl)lysine <=> [Dihydrolipoyllysine-residue acetyltransferase] S-acetyldihydrolipoyllysine + Thiamin diphosphate (R03270, EC 1.2.4.1). Catalysed by pyruvate dehydrogenase E1 component: aceE.
3) [Dihydrolipoyllysine-residue acetyltransferase] S-acetyldihydrolipoyllysine => Acetyl-CoA + Enzyme N6-(dihydrolipoyl)lysine. Acetyl-CoA + Enzyme N6-(dihydrolipoyl)lysine <=> CoA + [Dihydrolipoyllysine-residue acetyltransferase] S-acetyldihydrolipoyllysine (R02569, EC 2.3.1.12). Catalysed by pyruvate dehydrogenase E2 component (dihydrolipoyllysine-residue acetyltransferase): aceF (NCTC8502_01804).
- Alternative to steps 1-3: Pyruvate => Acetyl-CoA. Pyruvate + CoA + NAD+ <=> Acetyl-CoA + CO2 + NADH + H+ (R00209, EC 1.2.1.104). Catalysed by pyruvate dehydrogenase E1 component: aceE; dihydrolipoyl dehydrogenase: lpdA (NCTC8502_01805); pyruvate dehydrogenase E2 component (dihydrolipoyllysine-residue acetyltransferase): aceF.
4) Enzyme N6-(dihydrolipoyl)lysine <=> Enzyme N6-(lipoyl)lysine. Enzyme N6-(dihydrolipoyl)lysine + NAD+ <=> Enzyme N6-(lipoyl)lysine + NADH + H+ (R07618, EC 1.8.1.4). Catalysed by dihydrolipoyl dehydrogenase: lpdA.

Lipoic acid biosynthesis, plants and bacteria, octanoyl-ACP => dihydrolipoyl-E2/H (module M00881, complete in this genome)
1) Octanoyl-[acp] => [Lipoyl-carrier protein E2]-N6-octanoyl-L-lysine. Octanoyl-[acp] + Lipoyl-carrier protein E2 <=> [Lipoyl-carrier protein E2]-N6-octanoyl-L-lysine + Acyl-carrier protein (R12427, EC 2.3.1.181). Catalysed by lipoyl(octanoyl) transferase: lipB (NCTC8502_01963).
2) [Lipoyl-carrier protein E2]-N6-octanoyl-L-lysine => Enzyme N6-(dihydrolipoyl)lysine. [Lipoyl-carrier protein E2]-N6-octanoyl-L-lysine + [Fe-S] cluster scaffold protein carrying a [4Fe-4S]2+ cluster + 2 S-Adenosyl-L-methionine + 2 Reduced [2Fe-2S] ferredoxin + 8 H+ <=> Enzyme N6-(dihydrolipoyl)lysine + [Fe-S] cluster scaffold protein + 2 Hydrogen sulfide + 4 Fe2+ + 2 L-Methionine + 2 5'-Deoxyadenosine + 2 Oxidized [2Fe-2S] ferredoxin (R12423, EC 2.8.1.8). Catalysed by lipoyl synthase: lipA (NCTC8502_01962).
3) From the substrate of step 1: Octanoyl-[acp] => [Glycine cleavage system H]-N6-octanoyl-L-lysine. Octanoyl-[acp] + Glycine cleavage system H <=> [Glycine cleavage system H]-N6-octanoyl-L-lysine + Acyl-carrier protein (R12428, EC 2.3.1.181). Catalysed by lipoyl(octanoyl) transferase: lipB.
4) [Glycine cleavage system H]-N6-octanoyl-L-lysine => Dihydrolipoylprotein. [Glycine cleavage system H]-N6-octanoyl-L-lysine + [Fe-S] cluster scaffold protein carrying a [4Fe-4S]2+ cluster + 2 S-Adenosyl-L-methionine + 2 Reduced [2Fe-2S] ferredoxin + 8 H+ <=> Dihydrolipoylprotein + [Fe-S] cluster scaffold protein + 2 Hydrogen sulfide + 4 Fe2+ + 2 L-Methionine + 2 5'-Deoxyadenosine + 2 Oxidized [2Fe-2S] ferredoxin (R12424, EC 2.8.1.8). Catalysed by lipoyl synthase: lipA.

Further reactions
- Dihydrolipoylprotein <=> Lipoylprotein. Dihydrolipoylprotein + NAD+ <=> Lipoylprotein + NADH + H+ (R03815, EC 1.8.1.4). Catalysed by dihydrolipoyl dehydrogenase: lpdA.
- 2-Oxoglutarate + Thiamin diphosphate => 3-Carboxy-1-hydroxypropyl-ThPP. 2-Oxoglutarate + Thiamin diphosphate <=> 3-Carboxy-1-hydroxypropyl-ThPP + CO2 (R00621, EC 1.2.4.2). Catalysed by 2-oxoglutarate dehydrogenase E1 component: sucA (NCTC8502_01831).
- 3-Carboxy-1-hydroxypropyl-ThPP + Enzyme N6-(lipoyl)lysine <=> [Dihydrolipoyllysine-residue succinyltransferase] S-succinyldihydrolipoyllysine + Thiamin diphosphate (R03316, EC 1.2.4.2). Catalysed by 2-oxoglutarate dehydrogenase E1 component: sucA.
- [Dihydrolipoyllysine-residue succinyltransferase] S-glutaryldihydrolipoyllysine => Enzyme N6-(dihydrolipoyl)lysine + Glutaryl-CoA. Glutaryl-CoA + Enzyme N6-(dihydrolipoyl)lysine <=> CoA + [Dihydrolipoyllysine-residue succinyltransferase] S-glutaryldihydrolipoyllysine (R02571, EC 2.3.1.61). Catalysed by 2-oxoglutarate dehydrogenase E2 component (dihydrolipoamide succinyltransferase): sucB (NCTC8502_01830).
- [Dihydrolipoyllysine-residue succinyltransferase] S-succinyldihydrolipoyllysine => Succinyl-CoA + Enzyme N6-(dihydrolipoyl)lysine. Succinyl-CoA + Enzyme N6-(dihydrolipoyl)lysine <=> CoA + [Dihydrolipoyllysine-residue succinyltransferase] S-succinyldihydrolipoyllysine (R02570, EC 2.3.1.61). Catalysed by 2-oxoglutarate dehydrogenase E2 component (dihydrolipoamide succinyltransferase): sucB.

Modules complete in this genome
- Pyruvate oxidation, pyruvate => acetyl-CoA (M00307)
- Lipoic acid biosynthesis, plants and bacteria, octanoyl-ACP => dihydrolipoyl-E2/H (M00881)
